L-leucine biosynthesis in Methylorubrum populi BJ001

Class: Amino-acid biosynthesis. Proteins placed by automatic annotation (unreviewed entries).

Sub-pathway: L-leucine from 3-methyl-2-oxobutanoate
Step 3 of 4: 3-isopropylmalate dehydrogenase (EC 1.1.1.85). Genes: leuB (Mpop_2452, B1ZAA4)
  (2R,3S)-3-isopropylmalate + NAD(+) = 4-methyl-2-oxopentanoate + CO2 + NADH [RHEA:32271]
Step 4 of 4: branched-chain-amino-acid transaminase (EC 2.6.1.42). Genes: ilvE (Mpop_2615, B1ZC76)
  L-valine + 2-oxoglutarate = 3-methyl-2-oxobutanoate + L-glutamate [RHEA:24813]
  L-leucine + 2-oxoglutarate = 4-methyl-2-oxopentanoate + L-glutamate [RHEA:18321]
  L-isoleucine + 2-oxoglutarate = (S)-3-methyl-2-oxopentanoate + L-glutamate [RHEA:24801]
